Protein biosynthesis > translation initiation > Pre-Initiation Complex (PIC) module > eIF2 Met-tRNA binding factor activity > eIF2 Met-tRNA binding factor complex > component eIF2-beta
Erigeron canadensis, MapMan bin assignment (PLAZA 5.0)

Identifier: 17.4.1.2.1.2
Parent bin: Protein biosynthesis > translation initiation > Pre-Initiation Complex (PIC) module > eIF2 Met-tRNA binding factor activity > eIF2 Met-tRNA binding factor complex

Genes assigned to this bin (3):
- ECA236G2907
- ECA247G0787
- ECA247G3101
